A KEGG organism pathway
Organism: Streptantibioticus cattleyicolor NRRL 8057 = DSM 46488 (Prokaryotes > Bacteria > Actinomycetota > Streptantibioticus)
Genes are placed on KEGG's reference pathway by orthology. The organism may not use every step.

## Reactions
  2-Oxo-2,3-dihydrofuran-5-acetate => 3-Oxoadipate. 2-Oxo-2,3-dihydrofuran-5-acetate + H2O <=> 3-Oxoadipate (R02991, EC 3.1.1.24). Catalysed by 3-oxoadipate enol-lactonase: SCAT_5278; 3-oxoadipate enol-lactonase / 4-carboxymuconolactone decarboxylase: SCAT_4828.
  Cyclohexane-1-carboxylate => trans-4-Hydroxycyclohexanecarboxylate. Cyclohexane-1-carboxylate + 2 Reduced ferredoxin + Oxygen + 2 H+ <=> trans-4-Hydroxycyclohexanecarboxylate + 2 Oxidized ferredoxin + H2O (R13327, EC 1.14.15.40). Catalysed by 3-phenylpropionate/trans-cinnamate dioxygenase ferredoxin reductase component: fprE (SCAT_1228), SCAT_1535.
  2-Hydroxymuconate <=> gamma-Oxalocrotonate (R03966, EC 5.3.2.6). Catalysed by 4-oxalocrotonate tautomerase: SCAT_0885.
  3-Oxoadipyl-CoA => Succinyl-CoA + Acetyl-CoA. Succinyl-CoA + Acetyl-CoA <=> CoA + 3-Oxoadipyl-CoA (R00829, EC 2.3.1.16). Catalysed by acetyl-CoA acyltransferase: phaA (SCAT_1443), paaJ (SCAT_4684), pcaF (SCAT_5622).
  2-Carboxy-2,5-dihydro-5-oxofuran-2-acetate <=> 2-Oxo-2,3-dihydrofuran-5-acetate. 2-Carboxy-2,5-dihydro-5-oxofuran-2-acetate <=> 2-Oxo-2,3-dihydrofuran-5-acetate + CO2 (R03470, EC 4.1.1.44). Catalysed by 4-carboxymuconolactone decarboxylase: SCAT_p0918; 3-oxoadipate enol-lactonase / 4-carboxymuconolactone decarboxylase: SCAT_4828.
  3-Hydroxypimeloyl-CoA => 3-Oxopimeloyl-CoA. 3-Hydroxypimeloyl-CoA + NAD+ <=> 3-Oxopimeloyl-CoA + NADH + H+ (R05305, EC 1.1.1.35). Catalysed by 3-hydroxyacyl-CoA dehydrogenase / enoyl-CoA hydratase / 3-hydroxybutyryl-CoA epimerase: SCAT_5103.
  3-Oxopimeloyl-CoA => Glutaryl-CoA. 3-Oxopimeloyl-CoA + CoA <=> Glutaryl-CoA + Acetyl-CoA (R05586, EC 2.3.1.16). Catalysed by acetyl-CoA acyltransferase: phaA, paaJ, pcaF.
  Glutaryl-CoA => Crotonoyl-CoA. Glutaryl-CoA + Electron-transferring flavoprotein <=> Crotonoyl-CoA + Reduced electron-transferring flavoprotein + CO2 (R02488, EC 1.3.8.6). Catalysed by glutaryl-CoA dehydrogenase: GCDH (SCAT_0940), ACX (SCAT_p0754).
  Crotonoyl-CoA => (S)-3-Hydroxybutanoyl-CoA. (S)-3-Hydroxybutanoyl-CoA <=> Crotonoyl-CoA + H2O (R03026, EC 4.2.1.17). Catalysed by enoyl-CoA hydratase: echA (SCAT_4265); 3-hydroxyacyl-CoA dehydrogenase / enoyl-CoA hydratase / 3-hydroxybutyryl-CoA epimerase: SCAT_5103.
  (S)-3-Hydroxybutanoyl-CoA => Acetoacetyl-CoA. (S)-3-Hydroxybutanoyl-CoA + NADP+ <=> Acetoacetyl-CoA + NADPH + H+ (R01976, EC 1.1.1.157). Catalysed by 3-hydroxybutyryl-CoA dehydrogenase: paaH (SCAT_3064), hbd (SCAT_4202), SCAT_4861, hbd (SCAT_5213), hbd (SCAT_p0310), SCAT_p1329.
  Acetoacetyl-CoA => Acetyl-CoA. 2 Acetyl-CoA <=> CoA + Acetoacetyl-CoA (R00238, EC 2.3.1.16, 2.3.1.9). Catalysed by acetyl-CoA C-acetyltransferase: phaA, pcaF, SCAT_0751, thlA (SCAT_2098), fadI (SCAT_3467), mmgA (SCAT_4217), SCAT_5102, yhfS (SCAT_p1291); acetyl-CoA acyltransferase: phaA, paaJ, pcaF.

## Compounds on the reference map, across all species
Pyruvate; Acetyl-CoA; Oxaloacetate; Acetaldehyde; Catechol; Succinyl-CoA; Phenol; 4-Hydroxybenzoate; Benzoate; 2,3-Dihydroxybenzoate; 3,4-Dihydroxybenzoate; Acetoacetyl-CoA; Benzoyl-CoA; Glutaryl-CoA; Hydroquinone; 3-Hydroxybenzoate; 2-Hydroxy-2,4-pentadienoate; 2,5-Dihydroxybenzoate; 2-Hydroxymuconate semialdehyde; 3-Oxoadipate; Crotonoyl-CoA; Pimeloyl-CoA; (S)-3-Hydroxybutanoyl-CoA; 3-Carboxy-cis,cis-muconate; 2-Carboxy-2,5-dihydro-5-oxofuran-2-acetate; Benzene; Resorcinol; 2-Maleylacetate; 3-Oxoadipyl-CoA; Glutaconyl-1-CoA; cis,cis-Muconate; 2-Hydroxymuconate; 4-Methoxybenzoate; Benzene-1,2,4-triol; 4-Hydroxybenzoyl-CoA; gamma-Oxalocrotonate; 2-Oxo-2,3-dihydrofuran-5-acetate; 4-Hydroxy-2-oxopentanoate; 2-Pyrone-4,6-dicarboxylate; 3-Hydroxy-cis,cis-muconate; 4-Oxocyclohexanecarboxylate; cis-1,2-Dihydrobenzene-1,2-diol; 4-Carboxy-4-hydroxy-2-oxoadipate; (1E,3E)-4-Hydroxybuta-1,3-diene-1,2,4-tricarboxylate; trans-4-Hydroxycyclohexanecarboxylate; (1E)-4-Oxobut-1-ene-1,2,4-tricarboxylate; 3-Carboxy-2-hydroxymuconate semialdehyde; 4-Carboxy-2-hydroxymuconate semialdehyde; 3-Carboxy-2,5-dihydro-5-oxofuran-2-acetate; 2-Hydroxy-2-hydropyrone-4,6-dicarboxylate; Parapyruvate; 4-Methylene-2-oxoglutarate; (1R,6S)-1,6-Dihydroxycyclohexa-2,4-diene-1-carboxylate; Cyclohexa-1,5-diene-1-carbonyl-CoA; 2-Aminobenzenesulfonate; 3-Sulfocatechol; 3-Hydroxypimeloyl-CoA; 3-Oxopimeloyl-CoA; 6-Carboxyhex-2-enoyl-CoA; 6-Hydroxycyclohex-1-ene-1-carbonyl-CoA; Cyclohexa-2,5-diene-1-carbonyl-CoA; Cyclohexa-1,4-diene-1-carbonyl-CoA; Cyclohex-1-ene-1-carbonyl-CoA; 2-Hydroxycyclohexane-1-carbonyl-CoA; 2-Oxocyclohexane-1-carbonyl-CoA; 6-Oxocyclohex-1-ene-1-carbonyl-CoA; Cyclohexane-1-carboxylate; Cyclohexane-1-carbonyl-CoA; 5-Carboxy-2-pentenoyl-CoA; (S)-5-Oxo-2,5-dihydrofuran-2-acetate; 3,4-Didehydroadipyl-CoA; 3,4-Didehydroadipyl-CoA semialdehyde; 2,3-Epoxy-2,3-dihydrobenzoyl-CoA; 2,6-Dihydroxybenzoate; cis-4-Hydroxycyclohexane-1-carboxylate; 4-Oxocyclohex-2-ene-1-carboxylate; 4-Oxocyclohex-2,5-dienecarboxylate

This pathway is Benzoate degradation - Streptantibioticus cattleyicolor NRRL 8057 = DSM 46488.
KEGG pathway sct00362
Class: Metabolism > Xenobiotics biodegradation and metabolism

## Related pathways
  Glycolysis / Gluconeogenesis; Citrate cycle (TCA cycle); Tyrosine metabolism; Phenylalanine metabolism; Chlorocyclohexane and chlorobenzene degradation; Aminobenzoate degradation; Folate biosynthesis
